EMBL GEMs Corynebacterium glyciniphilum AJ 3170: Citric Acid Cycle
Organism: Corynebacterium glyciniphilum AJ 3170
12 reactions and 12 genes.
The model file names no subsystems; reactions are grouped by the subsystem or pathway that their identifiers have in BiGG, VMH, KEGG or MetaCyc, so a group may be only a fragment of its pathway.

1. Oxoglutarate dehydrogenase (dihydrolipoamide S-succinyltransferase) (AKGDb), EC 2.3.1.61
   Coenzyme A + S Succinyldihydrolipoamide => Succinyl-CoA + Dihydrolipoamide  (cytosol)
   Genes: WP_038549152.1

2. Fumarase (FUM), EC 4.2.1.2
   Fumarate + H2O <=> L-Malate  (cytosol)
   Genes: WP_038547485.1

3. Malate dehydrogenase (MDH), EC 1.1.1.37
   L-Malate + Nicotinamide adenine dinucleotide <=> H+ + Nicotinamide adenine dinucleotide - reduced + Oxaloacetate  (cytosol)
   Genes: WP_038549577.1

4. Citrate synthase (CS), EC 2.3.3.3
   Acetyl-CoA + H2O + Oxaloacetate => Citrate + Coenzyme A + H+  (cytosol)
   Genes: WP_038550012.1 or WP_038550064.1

5. Aconitase (ACONT), EC 4.2.1.3
   Citrate <=> Isocitrate  (cytosol)
   Genes: WP_038552141.1 or WP_038552607.1

6. Aconitase (half-reaction B, Isocitrate hydro-lyase) (ACONTb), EC 4.2.1.3
   Cis-Aconitate + H2O <=> Isocitrate  (cytosol)
   Genes: WP_038546931.1 or WP_038552607.1

7. Isocitrate dehydrogenase (NADP) (ICDHyr), EC 1.1.1.42
   Isocitrate + Nicotinamide adenine dinucleotide phosphate <=> 2-Oxoglutarate + CO2 + Nicotinamide adenine dinucleotide phosphate - reduced  (cytosol)
   Genes: WP_038546548.1

8. 2 oxoglutarate decarboxylase (OXGDC), EC 4.1.1.71
   2-Oxoglutarate + H+ => CO2 + Succinic semialdehyde  (cytosol)
   Genes: WP_038547673.1

9. Aconitase (half-reaction A, Citrate hydro-lyase) (ACONTa), EC 4.2.1.3
   Citrate <=> Cis-Aconitate + H2O  (cytosol)
   Genes: WP_038546931.1 or WP_038552607.1

10. Malate dehydrogenase (ubiquinone 8 as acceptor) (MDH2)
   L-Malate + Ubiquinone-8 => Oxaloacetate + Ubiquinol-8  (cytosol)
   Genes: WP_038548193.1

11. Malate dehydrogenase (menaquinone 8 as acceptor) (MDH3)
   L-Malate + Menaquinone 8 => Menaquinol 8 + Oxaloacetate  (cytosol)
   Genes: WP_038548193.1

12. Succinate dehydrogenase (SUCD1), EC 1.3.5.1
   Flavin adenine dinucleotide reduced + Fumarate => Flavin adenine dinucleotide oxidized + Succinate  (cytosol)
   Genes: WP_038552893.1